Homocysteine biosynthesis

Organism: Salvia hispanica
Source: Plant Reactome R-SHI-1119450; GO: obsolete homocysteine biosynthetic process (GO:0071268)

Inferred computationally, by protein orthology, from the curated rice pathway; names of forms and residue numbers follow that pathway's proteins.

Part of: Amino acid biosynthesis

Steps:

Reaction 1: Homoserine O-acetyltransferase
Inputs: homoserine + Ac-CoA
Outputs: O-acetyl-L-homoserine + CoA-SH
Takes place in: cytosol
Enzyme or catalyst: Homologues of hydrolase (LOC_OS02G47780.1), homoserine O-acetyltransferase activity (EC 2.3.1.31)
Where:
  homoserine = L-homoserine
  Ac-CoA = acetyl-CoA(4-)
  CoA-SH = coenzyme A(4-)
  Homologues of hydrolase (LOC_OS02G47780.1) = any of g13185, g33230

Genes (2): g13185, g33230